Pyruvate oxidation in Gephyromycinifex aptenodytis NJES-13

Genome GCF_012277275.1 (Actinomycetota); 8 of 10 orthologous groups present.

- AcoB, Pyruvate/2-oxoglutarate/acetoin dehydrogenase complex, dehydrogenase (E1) component, beta subunit (COG0022; EC 1.2.4.1): G9V96_RS02965 (WP_168581706.1, 348 aa), G9V96_RS07650 (WP_168583909.1, 328 aa)
  N(6)-[(R)-lipoyl]-L-lysyl-[protein] + pyruvate + H(+) = N(6)-[(R)-S(8)-acetyldihydrolipoyl]-L-lysyl-[protein] + CO2
- AceF, Pyruvate/2-oxoglutarate dehydrogenase complex, dihydrolipoamide acyltransferase (E2) component (COG0508; EC 2.3.1.12): G9V96_RS02510 (WP_168581624.1, 640 aa), G9V96_RS02960 (WP_168581705.1, 495 aa), G9V96_RS07645 (WP_168582494.1, 593 aa), G9V96_RS13175 (WP_168583438.1, 1325 aa)
  N(6)-[(R)-dihydrolipoyl]-L-lysyl-[protein] + acetyl-CoA = N(6)-[(R)-S(8)-acetyldihydrolipoyl]-L-lysyl-[protein] + CoA
- PorA, Pyruvate:ferredoxin oxidoreductase or related 2-oxoacid:ferredoxin oxidoreductase, alpha subunit (COG0674; EC 1.2.7.1): G9V96_RS03300 (WP_168581765.1, 1192 aa), G9V96_RS05560 (WP_168583862.1, 662 aa)
  2 oxidized [2Fe-2S]-[ferredoxin] + pyruvate + CoA = 2 reduced [2Fe-2S]-[ferredoxin] + acetyl-CoA + CO2 + H(+)
- PorB, Pyruvate:ferredoxin oxidoreductase or related 2-oxoacid:ferredoxin oxidoreductase, beta subunit (COG1013; EC 1.2.7.1): G9V96_RS03300 (WP_168581765.1, 1192 aa), G9V96_RS05565 (WP_168582146.1, 358 aa)
  2 oxidized [2Fe-2S]-[ferredoxin] + pyruvate + CoA = 2 reduced [2Fe-2S]-[ferredoxin] + acetyl-CoA + CO2 + H(+)
- PorG, Pyruvate:ferredoxin oxidoreductase or related 2-oxoacid:ferredoxin oxidoreductase, gamma subunit (COG1014; EC 1.2.7.1): G9V96_RS03300 (WP_168581765.1, 1192 aa), G9V96_RS05560 (WP_168583862.1, 662 aa)
  2 oxidized [2Fe-2S]-[ferredoxin] + pyruvate + CoA = 2 reduced [2Fe-2S]-[ferredoxin] + acetyl-CoA + CO2 + H(+)
- AcoA, TPP-dependent pyruvate or acetoin dehydrogenase subunit alpha (COG1071; EC 1.2.4.1): G9V96_RS02970 (WP_168581707.1, 395 aa), G9V96_RS07655 (WP_168582495.1, 402 aa)
  N(6)-[(R)-lipoyl]-L-lysyl-[protein] + pyruvate + H(+) = N(6)-[(R)-S(8)-acetyldihydrolipoyl]-L-lysyl-[protein] + CO2
- PorD, Pyruvate:ferredoxin oxidoreductase or related 2-oxoacid:ferredoxin oxidoreductase, delta subunit (COG1144; EC 1.2.7.1): G9V96_RS03295 (WP_168581764.1, 544 aa)
  2 oxidized [2Fe-2S]-[ferredoxin] + pyruvate + CoA = 2 reduced [2Fe-2S]-[ferredoxin] + acetyl-CoA + CO2 + H(+)
- AceE, Pyruvate dehydrogenase complex, dehydrogenase (E1) component (COG2609; EC 1.2.4.1): G9V96_RS02690 (WP_168581657.1, 918 aa)
  N(6)-[(R)-lipoyl]-L-lysyl-[protein] + pyruvate + H(+) = N(6)-[(R)-S(8)-acetyldihydrolipoyl]-L-lysyl-[protein] + CO2
Not found in this genome: PflD (COG1882), PDC1 (COG3961)
